One subsystem of Path2Models BMID000000141477, a genome-scale metabolic model of Tuber melanosporum (strain Mel28): 9 reactions and 7 genes.
The model assigns no subsystems; reactions are grouped by the KEGG pathway of their KEGG reaction, so a group may be only a fragment of its pathway. Arrows are two-way because the pipeline did not curate directions.

1. Hydrogen selenide:NADP+ oxidoreductase, EC 1.8.1.2, 1.8.1.9
   2 H(+) + 3 H2O + 3 NADP(+) + hydrogen selenide <-> 5 H(+) + selenous acid + 3 NADPH  (intracellular)
   Genes: GSTUM_00008708001
   KEGG R03596

2. Selenomethionine methanethiol-lyase (deaminating), EC 4.4.1.1, 4.4.1.11
   NH4(+) + 2-oxobutanoate + methylselenol <-> L-selenomethionine + H2O  (intracellular)
   Genes: GSTUM_00010528001
   KEGG R04770

3. Selenomethionine:tRNAMet ligase (AMP-forming), EC 6.1.1.10
   diphosphate(3-) + AMP + Sem-tRNA(Met) <-> L-selenomethionine + ATP + tRNA(Met)  (intracellular)
   Genes: GSTUM_00008601001
   KEGG R04773

4. 5-methyltetrahydropteroyltri-L-glutamate:L-selenohomocysteine Se-methyltransferase, EC 2.1.1.13, 2.1.1.14
   5 H(+) + L-selenomethionine + tetrahydropteroyltri-L-glutamate(4-) <-> 5 H(+) + selenohomocysteine + 5-methyltetrahydropteroyltri-L-glutamate(4-)  (intracellular)
   Genes: GSTUM_00005323001
   KEGG R09365

5. Selenocystathionine L-homocysteine-lyase (deaminating), EC 4.4.1.8
   2 H(+) + NH4(+) + pyruvate + selenohomocysteine <-> 2 H(+) + L-selenocystathionine + H2O  (intracellular)
   Genes: GSTUM_00006346001
   KEGG R04941

6. O-phosphorylhomoserine:selenocysteine Se-(3-amino-3-carboxypropyl)transferase, EC 2.5.1.-, 2.5.1.48
   H(+) + O-phosphonato-L-homoserine(2-) + L-selenocysteine zwitterion <-> H(+) + L-selenocystathionine + phosphate  (intracellular)
   Genes: GSTUM_00009043001
   KEGG R04944

7. O4-succinyl-L-homoserine:L-selenocysteine Se-(3-amino-3-carboxypropyl)transferase, EC 2.5.1.48
   H(+) + L-selenocystathionine + succinate(2-) <-> L-selenocysteine zwitterion + O-succinyl-L-homoserinate(1-)  (intracellular)
   Genes: GSTUM_00009043001
   KEGG R04946

8. ATP:selenate adenylyltransferase, EC 2.7.7.4
   2 H(+) + selenic acid + ATP <-> 2 H(+) + diphosphate(3-) + adenosine 5'-phosphoselenate  (intracellular)
   Genes: GSTUM_00002747001
   KEGG R04929

9. methaneselenol:NADP+ oxidoreductase, EC 1.8.1.9
   2 H2O + 2 NADP(+) + methylselenol <-> 2 H(+) + Methylselenic acid + 2 NADPH  (intracellular)
   Genes: GSTUM_00008708001
   KEGG R09372

Genes: GSTUM_00008708001, GSTUM_00008601001, GSTUM_00010528001, GSTUM_00009043001, GSTUM_00002747001, GSTUM_00006346001, GSTUM_00005323001

Subsystem: Selenocompound metabolism